Organism: Zymomonas mobilis sub mobilis NCIMB 11163, genome GCF_000024245.1 (Alphaproteobacteria); 1 of 6 orthologous groups of one pathway present.

- SuhB, Archaeal fructose-1,6-bisphosphatase (COG0483; EC 3.1.3.11): ZA10_RS04655 (WP_011240258.1, 271 aa), ZA10_RS08690 (WP_015740349.1, 259 aa), ZA10_RS09175 (WP_011241192.1, 266 aa)
  beta-D-fructose 1,6-bisphosphate + H2O = beta-D-fructose 6-phosphate + phosphate
Not found in this genome: PpsA (COG0574), PckA (COG1866), PckG (COG1274), Fbp (COG0158), FbpC (COG3855)

Pathway or system: Gluconeogenesis.
